L-arginine biosynthesis in Aquamicrobium lusatiense

Class: Amino-acid biosynthesis. Proteins placed by automatic annotation (unreviewed entries).

Sub-pathway: N(2)-acetyl-L-ornithine from L-glutamate
Step 1 of 4: amino-acid N-acetyltransferase (EC 2.3.1.1); glutamate N-acetyltransferase (EC 2.3.1.35). Genes: argJ (HNR59_004167, A0A7W9S626)
  L-glutamate + acetyl-CoA = N-acetyl-L-glutamate + CoA + H(+) [RHEA:24292]
  N(2)-acetyl-L-ornithine + L-glutamate = N-acetyl-L-glutamate + L-ornithine [RHEA:15349]
Step 2 of 4: acetylglutamate kinase (EC 2.7.2.8). Genes: argB (HNR59_001061, A0A7W9VUI4)
  N-acetyl-L-glutamate + ATP = N-acetyl-L-glutamyl 5-phosphate + ADP [RHEA:14629]
Step 3 of 4: N-acetyl-gamma-glutamyl-phosphate reductase (EC 1.2.1.38). Genes: argC (HNR59_002242, A0A7W9S2H2)
  N-acetyl-L-glutamate 5-semialdehyde + phosphate + NADP(+) = N-acetyl-L-glutamyl 5-phosphate + NADPH + H(+) [RHEA:21588]
Step 4 of 4: acetylornithine transaminase (EC 2.6.1.11). Genes: argD (HNR59_000994, A0A7W9S0F2)
  N(2)-acetyl-L-ornithine + 2-oxoglutarate = N-acetyl-L-glutamate 5-semialdehyde + L-glutamate [RHEA:18049]

Sub-pathway: carbamoyl phosphate from bicarbonate
Step 1 of 1: carbamoyl-phosphate synthase (glutamine-hydrolyzing) (EC 6.3.5.5). Genes: carA (HNR59_003759, A0A7W9S5T4)
  hydrogencarbonate + L-glutamine + 2 ATP + H2O = carbamoyl phosphate + L-glutamate + 2 ADP + phosphate + 2 H(+) [RHEA:18633]
  L-glutamine + H2O = L-glutamate + NH4(+) [RHEA:15889]
Step 1 of 1: carbamoyl-phosphate synthase (glutamine-hydrolyzing) (EC 6.3.5.5); carbamoyl-phosphate synthase (ammonia) (EC 6.3.4.16). Genes: carB (HNR59_003764, A0A7W9VXH3)
  hydrogencarbonate + L-glutamine + 2 ATP + H2O = carbamoyl phosphate + L-glutamate + 2 ADP + phosphate + 2 H(+) [RHEA:18633]
  hydrogencarbonate + NH4(+) + 2 ATP = carbamoyl phosphate + 2 ADP + phosphate + 2 H(+) [RHEA:18029]

Sub-pathway: L-arginine from L-ornithine and carbamoyl phosphate
Step 2 of 3: argininosuccinate synthase (EC 6.3.4.5). Genes: argG (HNR59_000249, A0A7W9S048)
  L-citrulline + L-aspartate + ATP = 2-(N(omega)-L-arginino)succinate + AMP + diphosphate + H(+) [RHEA:10932]
Step 3 of 3: argininosuccinate lyase (EC 4.3.2.1). Genes: argH (HNR59_000806, A0A7W9VUA1)
  2-(N(omega)-L-arginino)succinate = fumarate + L-arginine [RHEA:24020]
